Path2Models BMID000000142644: Phosphonate and phosphinate metabolism
Organism: Cycloclasticus sp. (strain P1)
1 reaction and 1 gene.
The model assigns no subsystems; reactions are grouped by the KEGG pathway of their KEGG reaction, so a group may be only a fragment of its pathway. Arrows are two-way because the pipeline did not curate directions.

1. Phosphonoacetate phosphonohydrolase (MNXR6705_i), EC 3.11.1.2
   H2O + hydrogen phosphonatoacetate(2-) <-> H(+) + acetate + phosphate  (intracellular)
   Genes: Q91_1946
   KEGG R00318